EMBL GEMs Chromohalobacter salexigens DSM 3043: Folate Metabolism
Organism: Chromohalobacter salexigens DSM 3043
12 reactions and 12 genes.
The model file names no subsystems; reactions are grouped by the subsystem or pathway that their identifiers have in BiGG, VMH, KEGG or MetaCyc, so a group may be only a fragment of its pathway.

1. Folate reductase (FOLR2), EC 1.5.1.3
   NADPH + Folate → 7,8-Dihydrofolate + NADP+  (cytosol)
   Genes: CSAL_RS13025

2. Formimidoyltransferase cyclodeaminase reversible (FTCD), EC 4.3.1.4
   2 H+ + 5forthf c → 5,10-Methenyltetrahydrofolate + Ammonium  (cytosol)

3. Methenyltetrahydrofolate cyclohydrolase (MTHFC), EC 3.5.4.9
   H2O + 5,10-Methenyltetrahydrofolate ⇌ 10-Formyltetrahydrofolate + H+  (cytosol)
   Genes: folD

4. Formyltetrahydrofolate deformylase (FTHFD), EC 3.5.1.10
   10-Formyltetrahydrofolate + H2O → Formate + H+ + 5,6,7,8-Tetrahydrofolate  (cytosol)
   Genes: purU or purU

5. Formimidoyltransferase cyclodeaminase (GLUFORT), EC 4.3.1.4
   L-Glutamate + 5forthf c ⇌ H+ + 5,6,7,8-Tetrahydrofolate + N-Formimidoyl-L-glutamate  (cytosol)

6. Methylenetetrahydrofolate dehydrogenase (NADP) (MTHFD), EC 1.5.1.5
   5,10-Methylenetetrahydrofolate + NADP+ ⇌ 5,10-Methenyltetrahydrofolate + NADPH  (cytosol)
   Genes: folD

7. Tetrahydrofolate aminomethyltransferase (THFAT), EC 2.1.2.10
   H2O + 5,10-Methenyltetrahydrofolate → 5-Formyltetrahydrofolate + H+  (cytosol)
   Genes: glyA

8. Aminomethyltransferase (FOMETRi), EC 2.1.2.10
   5-Formyltetrahydrofolate + H+ → H2O + 5,10-Methenyltetrahydrofolate  (cytosol)
   Genes: CSAL_RS00115

9. Glycolaldehyde dehydrogenase (GCALDD), EC 1.2.1.21
   Glycolaldehyde + H2O + NAD+ → Glycolate + 2 H+ + NADH  (cytosol)
   Genes: CSAL_RS01745 or WP_011505987.1 or CSAL_RS08650 or CSAL_RS14395

10. 2-amino-4-hydroxy-6-hydroxymethyldihydropteridine diphosphokinase (HPPK)
   ATP + 2 Amino 4 hydroxy 6 hydroxymethyl 7 8 dihydropteridine → AMP + H+ + 2 Amino 4 hydroxy 6 hydroxymethyl 7 8 dihydropteridine diphosphate  (cytosol)
   Genes: folK

11. Dihydropteroate synthase (FOLD3), EC 2.5.1.15
   4-Aminobenzoate + 2 Amino 4 hydroxy 6 hydroxymethyl 7 8 dihydropteridine diphosphate → Dihydropteroate + Diphosphate  (cytosol)
   Genes: folP

12. 5 10 methylenetetrahydrofolatereductase  NADPH (MTHFR3), EC 1.5.1.20
   2 H+ + 5,10-Methylenetetrahydrofolate + NADPH → 5-Methyltetrahydrofolate + NADP+  (cytosol)
   Genes: metF